Tetrahydrofolate interconversion in Pedobacter paludis

Class: One-carbon metabolism. Proteins placed by automatic annotation (unreviewed entries).

Member: glycine hydroxymethyltransferase (EC 2.1.2.1). Genes: glyA (DF947_08065, A0A317F1F0)
  (6R)-5,10-methylene-5,6,7,8-tetrahydrofolate + glycine + H2O = (6S)-5,6,7,8-tetrahydrofolate + L-serine [RHEA:15481]
Member: methylenetetrahydrofolate reductase (NADH) (EC 1.5.1.54); methylenetetrahydrofolate reductase [NAD(P)H] (EC 1.5.1.20). Genes: DF947_15425 (A0A317F0J8)
  (6S)-5-methyl-5,6,7,8-tetrahydrofolate + NAD(+) = (6R)-5,10-methylene-5,6,7,8-tetrahydrofolate + NADH + H(+) [RHEA:19821]
Member: methenyltetrahydrofolate cyclohydrolase (EC 3.5.4.9); methylenetetrahydrofolate dehydrogenase (NADP(+)) (EC 1.5.1.5). Genes: folD (DF947_02100, A0A317F6A9)
  (6R)-5,10-methenyltetrahydrofolate + H2O = (6R)-10-formyltetrahydrofolate + H(+) [RHEA:23700]
  (6R)-5,10-methylene-5,6,7,8-tetrahydrofolate + NADP(+) = (6R)-5,10-methenyltetrahydrofolate + NADPH [RHEA:22812]
